Roseitalea-porphyridii (paromita98/RECONSTRUCTION-OF-GENOME-SCALE-METABOLIC-MODEL): beta-D-glucuronide and D-glucuronate degradation
Organism: Roseitalea porphyridii
4 reactions and 1 gene.

1. D-glucuronate aldose-ketose-isomerase, EC 5.3.1.12
   Glucuronate <-> D-Fructuronate  (cytosol)
   Genes: NZ_CP036532_1_3480898_3482286

2. D-glucuronate aldose-ketose-isomerase, EC 5.3.1.12
   beta-D-Glucuronic acid <-> D-Fructuronate  (cytosol)
   Genes: NZ_CP036532_1_3480898_3482286

3. D-Galacturonate aldose-ketose-isomerase, EC 5.3.1.12
   D-Galacturonate <-> D-Tagaturonate  (cytosol)
   Genes: NZ_CP036532_1_3480898_3482286

4. D-Galacturonate aldose-ketose-isomerase, EC 5.3.1.12
   galacturonate <-> D-Tagaturonate  (cytosol)
   Genes: NZ_CP036532_1_3480898_3482286